Styrene degradation - Rhodomicrobium vannielii
KEGG pathway rva00643
Organism: Rhodomicrobium vannielii (Prokaryotes > Bacteria > Alphaproteobacteria > Rhodomicrobium)
Genes are placed on KEGG's reference pathway by orthology. The organism may not use every step.
Class: Metabolism > Xenobiotics biodegradation and metabolism

## Reactions
* Acrylonitrile => Acrylamide. Acrylamide <=> Acrylonitrile + H2O (R05379, EC 4.2.1.84). Catalysed by nitrile hydratase subunit alpha: Rvan_0450; nitrile hydratase subunit beta: Rvan_0451.
* Acrylamide => Acrylic acid. Acrylic acid + Ammonia <=> Acrylamide + H2O (R05551, EC 3.5.1.4). Catalysed by amidase: Rvan_2621.
* Phenylacetonitrile => 2-Phenylacetamide. Phenylacetonitrile + H2O <=> 2-Phenylacetamide (R07854, EC 4.2.1.84). Catalysed by nitrile hydratase subunit alpha: Rvan_0450; nitrile hydratase subunit beta: Rvan_0451.
* 2-Phenylacetamide => Phenylacetic acid. 2-Phenylacetamide + H2O <=> Phenylacetic acid + Ammonia (R02540, EC 3.5.1.4). Catalysed by amidase: Rvan_2621.
